A KEGG organism pathway
Organism: Neomoorella thermoacetica DSM 2955 (Prokaryotes > Bacteria > Clostridia > Neomoorella)
Projected from a reference pathway through KEGG orthologs, so not all of it need apply to this organism.

Genes:
* recJ (MOTHA_c17710): single-stranded-DNA-specific exonuclease RecJ [K07462; EC 3.1.-.-]
* ssbA (MOTHA_c01350): single-stranded DNA-binding protein A [K03111]
* recF1 (MOTHA_c00030): DNA replication and repair protein RecF [K03629]
* recO (MOTHA_c06400): DNA repair protein RecO [K03584]
* recR (MOTHA_c00330): recombination protein RecR [K06187]
* recA2 (MOTHA_c11280): protein RecA [K03553]
* recA1 (MOTHA_c03130): protein RecA [K03553]
* polA (MOTHA_c19500): DNA polymerase I [K02335; EC 2.7.7.7]
* ruvA (MOTHA_c17910): holliday junction ATP-dependent DNA helicase RuvA [K03550]
* ruvB2 (MOTHA_c17900): holliday junction ATP-dependent DNA helicase RuvB [K03551; EC 5.6.2.4]
* ruvC (MOTHA_c17920): crossover junction endodeoxyribonuclease RuvC [K01159; EC 3.1.21.10]
* recG (MOTHA_c09650): ATP-dependent DNA helicase RecG [K03655; EC 5.6.2.4]
* dnaE (MOTHA_c19840): DNA polymerase III subunit alpha [K02337; EC 2.7.7.7]
* polC1 (MOTHA_c10930): DNA polymerase III PolC-type [K03763; EC 2.7.7.7]
* dnaN (MOTHA_c00020): DNA polymerase III subunit beta [K02338; EC 2.7.7.7]
* dnaX (MOTHA_c00310): DNA polymerase III subunit tau [K02343; EC 2.7.7.7]
* MOTHA_c06130: DNA polymerase III subunit delta [K02340; EC 2.7.7.7]
* holB (MOTHA_c00470): DNA polymerase III subunit delta' [K02341; EC 2.7.7.7]
* priA (MOTHA_c09390): primosomal protein N' [K04066; EC 5.6.2.4]

Name of this pathway: Homologous recombination - Neomoorella thermoacetica DSM 2955
KEGG pathway mthz03440
Class: Genetic Information Processing > Replication and repair

Homologous recombination (HR) is essential for the accurate repair of DNA double-strand breaks (DSBs), potentially lethal lesions. HR takes place in the late S-G2 phase of the cell cycle and involves the generation of a single-stranded region of DNA, followed by strand invasion, formation of a Holliday junction, DNA synthesis using the intact strand as a template, branch migration and resolution. It is investigated that RecA/Rad51 family proteins play a central role. The breast cancer susceptibility protein Brca2 and the RecQ helicase BLM (Bloom syndrome mutated) are tumor suppressors that maintain genome integrity, at least in part, through HR.
